RNA biosynthesis > transcriptional regulation > AHL transcription factor superfamily > clade-A transcription factor (AHL)
Punica granatum, MapMan bin assignment (PLAZA 5.0)

Identifier: 15.5.8.1
Parent bin: RNA biosynthesis > transcriptional regulation > AHL transcription factor superfamily

Genes assigned to this bin (14):
PGR004G1560, PGR004G2740, PGR031G0227, PGR031G2655, PGR031G2842, PGR031G2949, PGR042G1021, PGR042G1355, PGR042G2643, PGR044G2235, PGR083G2658, PGR119G1837, PGR142G0190, PGR142G3482
